ethylene biosynthesis III (microbes) in Ectocarpus fasciculatus
Subsystem of 16bestgem Ectocarpus fasciculatus MALE, a genome-scale metabolic model of Ectocarpus fasciculatus. It holds 6 reactions and 25 genes.

1. NADH:Fe2+ oxidoreductase (FERRIC-CHELATE-REDUCTASE-RXN)
   2 a siderophore-bound Fe(III) + NADH => 2 a siderophore-bound Fe(II) + NAD+ + H+  (cytosol)
   Genes: (E_fasciculatus_M_contig5_14036_1 and E_fasciculatus_M_contig141_3464_1 and E_fasciculatus_M_contig5_14034_1) or (E_fasciculatus_M_contig65_16066_1) or (E_fasciculatus_M_contig79_17461_1 and E_fasciculatus_M_contig141_3463_1 and E_fasciculatus_M_contig40_12463_1) or (E_fasciculatus_M_contig79_17461_1) or (E_fasciculatus_M_contig141_3464_1) or (E_fasciculatus_M_contig382_11850_1) or (E_fasciculatus_M_contig40_12463_1) or (E_fasciculatus_M_contig141_3463_1) or (E_fasciculatus_M_contig5_14036_1 and E_fasciculatus_M_contig5_14034_1) or (E_fasciculatus_M_contig65_16046_1) or (E_fasciculatus_M_contig79_17461_1 and E_fasciculatus_M_contig141_3463_1 and E_fasciculatus_M_contig40_12463_1 and E_fasciculatus_M_contig141_3464_1 and E_fasciculatus_M_contig5_14036_1 and E_fasciculatus_M_contig5_13969_1 and E_fasciculatus_M_contig5_14034_1) or (E_fasciculatus_M_contig382_11850_1 and E_fasciculatus_M_contig65_16066_1) or (E_fasciculatus_M_contig125_2403_1 and E_fasciculatus_M_contig61_15634_1 and E_fasciculatus_M_contig61_15635_1 and E_fasciculatus_M_contig61_15637_1 and E_fasciculatus_M_contig61_15639_1) or (E_fasciculatus_M_contig5_13969_1)

2. RXN-14960
   a siderophore-bound Fe(II) + H+ => Fe2+ + a siderophore  (cytosol)

3. Fenton reaction (RXN-12540)
   hydrogen peroxide + Fe2+ => hydroxyl radical + OH- + Fe3+  (cytosol)

4. RXN-12539
   4-(methylsulfanyl)-2-oxobutanoate + hydroxyl radical => ethene + methanethiol + 2 CO2  (cytosol)

5. RXN-12541
   2 dioxygen + 2 Fe2+ => 2 superoxide + 2 Fe3+  (cytosol)

6. Superoxide:superoxide oxidoreductase (SUPEROX-DISMUT-RXN)
   2 superoxide + 2 H+ => hydrogen peroxide + dioxygen  (cytosol)
   Genes: (E_fasciculatus_M_contig4_12341_1) or (E_fasciculatus_M_contig84_18057_1) or (E_fasciculatus_M_contig64_15951_1 and E_fasciculatus_M_contig116_1781_1 and E_fasciculatus_M_contig116_1779_1 and E_fasciculatus_M_contig116_1780_1) or (E_fasciculatus_M_contig16_4397_1) or (E_fasciculatus_M_contig116_1781_1 and E_fasciculatus_M_contig116_1779_1 and E_fasciculatus_M_contig116_1780_1) or (E_fasciculatus_M_contig64_15951_1) or (E_fasciculatus_M_contig99_19144_1) or (E_fasciculatus_M_contig28_9211_1) or (E_fasciculatus_M_contig116_1781_1) or (E_fasciculatus_M_contig116_1779_1) or (E_fasciculatus_M_contig35_11265_1)